Clusters of the STRING functional association network
Organism: Sus scrofa

aminoacyl-tRNA synthetase multienzyme complex: YARS1, IARS1, EPRS1, MARS1, LARS1
Transport of connexons to the plasma membrane, and Tau and MAP protein, tubulin-binding repeat: TUBB, LOC100739080, TUBB1, LOC100127131, MARVELD2, DCLK1, TUBB4B, TUBA8, TUBB6, TUBA1A, LOC100155138, TUBAL3, MAPT
Transport of connexons to the plasma membrane: TUBB1, LOC100127131, TUBB6, TUBAL3, MAPT
Mixed, incl. Calponin repeat, and Hemidesmosome: SMTN, CD151, CALD1, COL17A1, DST, LMOD1, CNN1, CNN2, TAGLN, NRBP2, PLEC, CNN3
Calponin repeat, and Caldesmon: SMTN, CALD1, LMOD1, CNN1, TAGLN, CNN3
Hemidesmosome, and Calponin/LIMCH1: CD151, COL17A1, DST, CNN2, NRBP2, PLEC
Mixed, incl. Parkin co-regulated protein, and Guanylate cyclase activity: ZNF652, SHKBP1, GUCD1, LOC100524156, PACRGL
Mixed, incl. Axonemal dynein complex assembly, and Dynein heavy chain, N-terminal region 2: C22orf23, CCDC65, RSPH9, DNAAF1, DRC7, LARP6, LRRC6, SPAG1, DNAAF5, DRC1, CFAP70, DPCD, ZMYND10, CCDC39, CCDC83, DEUP1, CCDC146, FOXJ1, CCDC103, DNAH9, RSPH4A, CCDC40, CFAP44, CCNO, DNAI2, DNAH1, GMNC, DNAH12, CCDC96, PIH1D3, CFAP298, MCIDAS, DNAI1, DNAH5, AKAP4, ANKRD42, DRC3, MAB21L3, LOC100622849, TTC21A, RFX2, DNAL1, CCDC81, QRICH2, DNALI1, CFAP43, A0A5G2QHM0_PIG, DNAH11, TTC12, CCDC13, DNAAF4, RSPH1, CFAP300
Mixed, incl. Axonemal dynein complex assembly, and Dynein heavy chain, N-terminal region 2: C22orf23, CCDC65, RSPH9, DNAAF1, DRC7, LRRC6, SPAG1, DNAAF5, DRC1, CFAP70, DPCD, ZMYND10, CCDC39, CCDC83, CCDC146, CCDC103, DNAH9, RSPH4A, CCDC40, CFAP44, DNAI2, DNAH1, DNAH12, CCDC96, PIH1D3, CFAP298, DNAI1, DNAH5, AKAP4, ANKRD42, DRC3, TTC21A, DNAL1, CCDC81, QRICH2, DNALI1, CFAP43, A0A5G2QHM0_PIG, DNAH11, TTC12, CCDC13, DNAAF4, RSPH1, CFAP300
Axonemal dynein complex assembly, and Dynein heavy chain, N-terminal region 2: C22orf23, CCDC65, RSPH9, DNAAF1, DRC7, LRRC6, SPAG1, DNAAF5, DRC1, DPCD, ZMYND10, CCDC39, CCDC83, CCDC103, DNAH9, RSPH4A, CCDC40, DNAI2, DNAH12, PIH1D3, CFAP298, DNAI1, DNAH5, ANKRD42, DRC3, DNAL1, DNALI1, A0A5G2QHM0_PIG, DNAH11, TTC12, DNAAF4, RSPH1, CFAP300
Axonemal dynein complex assembly, and Radial spokehead-like protein: CCDC65, RSPH9, DRC7, LRRC6, SPAG1, DNAAF5, DRC1, ZMYND10, CCDC39, CCDC83, CCDC103, RSPH4A, CCDC40, DNAI2, PIH1D3, DNAI1, DNAH5, DRC3, DNALI1, A0A5G2QHM0_PIG, DNAH11, DNAAF4, RSPH1
Inner dynein arm assembly, and Outer dynein arm: RSPH9, LRRC6, SPAG1, DNAAF5, ZMYND10, CCDC39, CCDC103, RSPH4A, CCDC40, DNAI2, PIH1D3, DNAI1, DNAH5, DNALI1, A0A5G2QHM0_PIG, DNAH11, DNAAF4, RSPH1
Epithelial cilium movement involved in determination of left/right asymmetry, and Outer dynein arm: RSPH9, LRRC6, CCDC39, CCDC103, RSPH4A, CCDC40, DNAI2, DNAI1, DNAH5, DNAH11, RSPH1
Outer dynein arm, and Protein localization to motile cilium: LRRC6, CCDC103, DNAI2, DNAI1, DNAH5, DNAH11
Radial spokehead-like protein, and Determination of pancreatic left/right asymmetry: RSPH9, CCDC39, RSPH4A, CCDC40, RSPH1
Dynein axonemal particle, and Axonemal dynein light chain: ZMYND10, PIH1D3, DNALI1, A0A5G2QHM0_PIG, DNAAF4
Mixed, incl. Tetratricopeptide repeat, and Determination of pancreatic left/right asymmetry: C22orf23, DNAAF1, CFAP298, ANKRD42, TTC12, CFAP300
Mostly uncharacterized, incl. A-kinase anchor 110kDa, and Domain of unknown function DUF4201: CFAP70, CCDC146, CFAP44, DNAH1, CCDC96, AKAP4, TTC21A, CCDC81, QRICH2, CFAP43, CCDC13
Mixed, incl. Domain of unknown function (DUF4795), and Tetratricopeptide repeat protein 21A/21B: CFAP44, DNAH1, TTC21A, QRICH2, CFAP43
Mixed, incl. Domain of unknown function DUF4201, and Palmitoyltransferase activity: CFAP70, CCDC146, CCDC96, CCDC81, CCDC13
Multi-ciliated epithelial cell differentiation, and Regulation of lung ciliated cell differentiation: DEUP1, FOXJ1, CCNO, MCIDAS, LOC100622849, RFX2
Mostly uncharacterized, incl. F-box only protein 34/46, and Radial spokehead-like protein: TSNAXIP1, WDR38, ANKEF1, DNAH10, CFAP65, FBXO36, FBXO34, TMEM11, RSPH6A, KANK4, LOC110255871, FBXO22, IQCG, ODF3B, AKAP14, RSPH14
Mixed, incl. Armadillo/beta-catenin-like repeat, and Sperm fibrous sheath: WDR38, ANKEF1, IQCG, ODF3B, AKAP14, RSPH14
Mixed, incl. Translin-associated factor X-interacting N-terminus, and PapD-like superfamily: TSNAXIP1, DNAH10, CFAP65, FBXO36, LOC110255871
aminoacyl-tRNA synthetase multienzyme complex: RARS1, AIMP2, QARS1, KARS1, AIMP1
Dynein complex, and COPI-independent Golgi-to-ER retrograde traffic: TCTE1, CAPZB, WDR34, CAPZA1, C20orf194, DYNLL1, DCTN3, ACTL9, RAB3GAP1, F1ST22_PIG, ACTL8, RAB18, ACTR10, DCTN4, BICDL2, DYNLT3, DCTN5, DYNC1I2, LRRC56, ACTR1A, DUSP8, DNAH3, DCTN6, DYNLRB2, DNAL4, A0A287AEY3_PIG, RASEF, FAM168A, DYNC2H1, DYNC1LI1, DYNC2LI1, BICD2, RAB6A, BICDL1, A0A287AT10_PIG, DYNC1I1, DNAH14, WDR60, TCTEX1D1, DCTN1, RAB3GAP2, DYNC1H1, TCTEX1D4, GDI1, RAB6B, DYNC1LI2, A0A5G2QNW8_PIG, DAW1, DNAH3-2, BICD1, DYNLRB1, ACTR1B, DYNLL2, DNHD1, DCTN2, A0A5G2R7Q9_PIG, DNAH8, DNAH2, A0A5G2RAN3_PIG, DYNLT1
Dynein complex, and COPI-independent Golgi-to-ER retrograde traffic: CAPZB, WDR34, CAPZA1, DYNLL1, DCTN3, ACTL9, RAB3GAP1, F1ST22_PIG, ACTL8, RAB18, ACTR10, DCTN4, DYNLT3, DCTN5, DYNC1I2, ACTR1A, DNAH3, DCTN6, DYNLRB2, DNAL4, A0A287AEY3_PIG, DYNC2H1, DYNC1LI1, DYNC2LI1, BICD2, RAB6A, BICDL1, DYNC1I1, DNAH14, WDR60, TCTEX1D1, DCTN1, RAB3GAP2, DYNC1H1, TCTEX1D4, GDI1, RAB6B, DYNC1LI2, A0A5G2QNW8_PIG, DNAH3-2, BICD1, DYNLRB1, ACTR1B, DYNLL2, DCTN2, A0A5G2R7Q9_PIG, DNAH8, DNAH2, A0A5G2RAN3_PIG, DYNLT1
COPI-independent Golgi-to-ER retrograde traffic, and Cytoplasmic dynein complex: CAPZB, WDR34, CAPZA1, DYNLL1, DCTN3, ACTL9, RAB3GAP1, ACTL8, RAB18, ACTR10, DCTN4, DYNLT3, DCTN5, DYNC1I2, ACTR1A, DCTN6, DYNLRB2, DNAL4, DYNC2H1, DYNC1LI1, DYNC2LI1, BICD2, RAB6A, BICDL1, DYNC1I1, WDR60, TCTEX1D1, DCTN1, RAB3GAP2, DYNC1H1, TCTEX1D4, GDI1, RAB6B, DYNC1LI2, BICD1, DYNLRB1, ACTR1B, DYNLL2, DCTN2, DYNLT1
Cytoplasmic dynein complex, and Dynactin complex: CAPZB, WDR34, CAPZA1, DYNLL1, DCTN3, ACTL9, ACTL8, ACTR10, DCTN4, DYNLT3, DCTN5, DYNC1I2, ACTR1A, DCTN6, DYNLRB2, DNAL4, DYNC2H1, DYNC1LI1, DYNC2LI1, BICD2, BICDL1, DYNC1I1, WDR60, TCTEX1D1, DCTN1, DYNC1H1, TCTEX1D4, DYNC1LI2, DYNLRB1, ACTR1B, DYNLL2, DCTN2, DYNLT1
Cytoplasmic dynein complex: DYNLL1, DYNLT3, DYNC1I2, DYNLRB2, DNAL4, DYNC2H1, DYNC1LI1, DYNC2LI1, BICD2, DYNC1I1, TCTEX1D1, DYNC1H1, TCTEX1D4, DYNC1LI2, DYNLRB1, DYNLL2, DYNLT1
Mixed, incl. Dynein light chain, type 1/2, conserved site, and Dynein family light intermediate chain: DYNLL1, DYNC1I2, DYNC2H1, DYNC2LI1, DYNC1H1, DYNC1LI2, DYNLL2
Tctex-1-like superfamily, and Roadblock/LC7 domain: DYNLT3, DYNLRB2, DNAL4, TCTEX1D1, TCTEX1D4, DYNLRB1, DYNLT1
Dynactin complex, and F-actin-capping protein subunit alpha/beta: CAPZB, CAPZA1, DCTN3, ACTR10, DCTN4, DCTN5, ACTR1A, DCTN6, BICDL1, DCTN1, ACTR1B, DCTN2
Dynactin complex: DCTN3, ACTR10, DCTN4, DCTN5, DCTN6, DCTN1, DCTN2
Establishment of protein localization to endoplasmic reticulum membrane, and Rab GDI protein: RAB3GAP1, RAB18, RAB6A, RAB3GAP2, GDI1
Minus-end-directed microtubule motor activity: F1ST22_PIG, DNAH3, A0A287AEY3_PIG, DNAH14, A0A5G2QNW8_PIG, DNAH3-2, A0A5G2R7Q9_PIG, DNAH8, DNAH2, A0A5G2RAN3_PIG
AAA domain (dynein-related subfamily), and Dynein heavy chain 3, AAA+ lid domain: F1ST22_PIG, DNAH3, DNAH3-2, DNAH2, A0A5G2RAN3_PIG
Mixed, incl. Golgi to secretory granule transport, and EF hand: TCTE1, BICDL2, RASEF, A0A287AT10_PIG, DAW1, DNHD1
Mixed, incl. Kinesin complex, and Microtubule plus-end binding: KIF5A, KIF6, KLC4, KLC1, FUZ, CPLANE2, KIF17, F1SBY7_PIG, ACTL7B, CLIP1, KIFBP, KIF5B, KIF18A, TTLL6, KIF2B, KIF1C, KIF19, KIF16B, KIF2A, CLSTN1, ZNF704, KIF27, KIF5C, CSNK2B, ZNF787, MAPRE1, RNF19A, CLASP1, CLIP2, CLASP2, KIF6-2, REM2, CSNK2A2, KIFC2, CKAP5, KIF3B, GKAP1, ZCWPW2, KIFAP3, KIF3C, NUDC, KIF1B, KANK1, INTU, KIF21B, LOC110259833, KIF9, CSNK2A1, KIF1A, KIF26A, MAPRE3, SLAIN2, RPAIN, KLC3, KIF3A, KIF21A, KLC2
Kinesin complex, and Protein kinase CK2 complex: KIF5A, KIF6, KLC4, KLC1, FUZ, CPLANE2, KIF17, F1SBY7_PIG, ACTL7B, KIF5B, KIF18A, TTLL6, KIF2B, KIF1C, KIF19, KIF16B, KIF2A, CLSTN1, KIF27, KIF5C, CSNK2B, KIF6-2, REM2, CSNK2A2, KIFC2, KIF3B, ZCWPW2, KIFAP3, KIF3C, KANK1, INTU, KIF21B, LOC110259833, KIF9, CSNK2A1, KIF1A, KIF26A, RPAIN, KLC3, KIF3A, KIF21A, KLC2
